MapMan bin: Cytoskeleton organisation > nuclear dynamics > nuclear envelope to cytoskeleton bridging > actin cytoskeleton connecting factor (SINE)
Species: Aquilegia oxysepala
Database: MapMan bin assignment (PLAZA 5.0)
Identifier: 20.4.1.1
Parent bin: Cytoskeleton organisation > nuclear dynamics > nuclear envelope to cytoskeleton bridging

Genes assigned to this bin (2):
- Aqoxy1G00500
- Aqoxy2G00587
